Organism: Symmachiella dynata Mal52, genome GCF_007747995.1 (Planctomycetota); 12 of 12 orthologous groups of one pathway present.

- ArgA, N-acetylglutamate synthase (COG1246; EC 2.3.1.1): Mal52_RS09290 (WP_145375582.1, 142 aa), Mal52_RS12840 (WP_231962638.1, 167 aa), Mal52_RS22190 (WP_145378725.1, 138 aa)
- ArgJ, Glutamate N-acetyltransferase (ornithine transacetylase) (COG1364; EC 2.3.1.1;EC 2.3.1.35): Mal52_RS19245 (WP_231962396.1, 398 aa)
- ArgB, N-acetylglutamate kinase (COG0548; EC 2.7.2.8): Mal52_RS17285 (WP_145377580.1, 295 aa)
- ArgC, N-acetyl-gamma-glutamylphosphate reductase (COG0002; EC 1.2.1.38): Mal52_RS24535 (WP_145379150.1, 337 aa)
- ArgD, Acetylornithine aminotransferase (COG0160; EC 2.6.1.11): Mal52_RS10895 (WP_145376112.1, 458 aa), Mal52_RS25250 (WP_145379329.1, 471 aa), Mal52_RS26850 (WP_145379814.1, 436 aa), Mal52_RS27775 (WP_145380131.1, 431 aa)
- ArgD, Acetylornithine aminotransferase (COG4992; EC 2.6.1.11;EC 2.6.1.17): Mal52_RS17290 (WP_145377581.1, 401 aa)
- ArgE, Acetylornithine deacetylase (COG0624; EC 3.5.1.16): Mal52_RS02140 (WP_145374002.1, 457 aa), Mal52_RS04220 (WP_231962524.1, 391 aa), Mal52_RS07950 (WP_145375338.1, 390 aa), Mal52_RS12740 (WP_145376597.1, 375 aa), Mal52_RS18140 (WP_197534301.1, 391 aa)
- CarA, Carbamoylphosphate synthase small subunit (COG0505; EC 6.3.5.5): Mal52_RS23220 (WP_145378904.1, 376 aa)
- CarB, Carbamoylphosphate synthase large subunit (COG0458; EC 6.3.5.5): Mal52_RS23345 (WP_145378927.1, 1094 aa)
- ArgF, Ornithine carbamoyltransferase (COG0078; EC 2.1.3.3): Mal52_RS17295 (WP_145377582.1, 307 aa)
- ArgG, Argininosuccinate synthase (COG0137; EC 6.3.4.5): Mal52_RS12295 (WP_145376451.1, 416 aa)
- ArgH, Argininosuccinate lyase (COG0165; EC 4.3.2.1): Mal52_RS07935 (WP_145375332.1, 459 aa)

Pathway or system: Arginine biosynthesis.
